Organism: Mus musculus (translated from human by orthology)

Regulation collected from pathway and interaction resources:
1. Cdk2 (Cyclin-dependent kinase 2) acts on [this gene product] [HPRD, PhosphoSite, iPTMnet; PMID 19150984]
2. Signalling regulators without a cited paper, each acts on [this gene product]: Mtor [HPRD, PhosphoSite, iPTMnet, phosphoELM]
3. Ar (Androgen receptor) regulates transcription of [this gene product] [HTRIdb; PMID 20610535]
4. Foxp3 (Forkhead box protein P3) regulates transcription of [this gene product] [HTRIdb; PMID 20554955]
5. Phosphorylation at Ser2038 by Cdk2 [HPRD, PhosphoSite]
6. Phosphorylation at Ser2040 by Cdk2 [HPRD, PhosphoSite]
7. Phosphorylation at Ser2041 by Cdk2 [HPRD, PhosphoSite]; Mtor [HPRD, PhosphoSite]
8. Phosphorylation at Ser2043 by Mtor [HPRD, PhosphoSite, phosphoELM]
9. Phosphorylation at Ser2401 by Cdk2 [HPRD, PhosphoSite]
10. Binding partners, no direction known: Apc [SPIKE; PMID 20936779]

Target: Ankrd17
Identifier: Q99NH0
Protein name: Ankyrin repeat domain-containing protein 17